A KEGG organism pathway
Organism: Culex quinquefasciatus (southern house mosquito) (Eukaryotes > Animals > Insects > Diptera)
Derived from the reference map by orthology, which does not show that the pathway is active here.

Reaction sequence 1
(1) alpha-D-Glucose => alpha-D-Glucose 6-phosphate. ATP + alpha-D-Glucose <=> ADP + alpha-D-Glucose 6-phosphate (R01786, EC 2.7.1.1). Catalysed by hexokinase: CpipJ_CPIJ008049, CpipJ_CPIJ017812. Alternatively: alpha-D-Glucose + ADP <=> alpha-D-Glucose 6-phosphate + AMP (R09085, EC 2.7.1.147). Catalysed by ADP-dependent glucokinase: CpipJ_CPIJ016881.
(2) alpha-D-Glucose 6-phosphate <=> D-Fructose 6-phosphate (R13199, EC 5.3.1.9). Catalysed by glucose-6-phosphate isomerase: CpipJ_CPIJ006486, CpipJ_CPIJ017610, CpipJ_CPIJ019565.
(3) D-Fructose 6-phosphate => D-Fructose 1,6-bisphosphate. ATP + D-Fructose 6-phosphate <=> ADP + D-Fructose 1,6-bisphosphate (R00756, EC 2.7.1.11). Catalysed by 6-phosphofructokinase 1: CpipJ_CPIJ008591.
(4) D-Fructose 1,6-bisphosphate <=> Glycerone phosphate + D-Glyceraldehyde 3-phosphate (R01068, EC 4.1.2.13). Catalysed by fructose-bisphosphate aldolase, class I: CpipJ_CPIJ009571.
(5) Glycerone phosphate <=> D-Glyceraldehyde 3-phosphate. D-Glyceraldehyde 3-phosphate <=> Glycerone phosphate (R01015, EC 5.3.1.1). Catalysed by triosephosphate isomerase (TIM): CpipJ_CPIJ002354.
(6) D-Glyceraldehyde 3-phosphate <=> 3-Phospho-D-glyceroyl phosphate. D-Glyceraldehyde 3-phosphate + Orthophosphate + NAD+ <=> 3-Phospho-D-glyceroyl phosphate + NADH + H+ (R01061, EC 1.2.1.12). Catalysed by glyceraldehyde 3-phosphate dehydrogenase (phosphorylating): CpipJ_CPIJ005597.
(7) 3-Phospho-D-glyceroyl phosphate <=> 3-Phospho-D-glycerate. ATP + 3-Phospho-D-glycerate <=> ADP + 3-Phospho-D-glyceroyl phosphate (R01512, EC 2.7.2.3). Catalysed by phosphoglycerate kinase: CpipJ_CPIJ009280.
(8) 3-Phospho-D-glycerate <=> 2-Phospho-D-glycerate. 2-Phospho-D-glycerate <=> 3-Phospho-D-glycerate (R01518, EC 5.4.2.11). Catalysed by 2,3-bisphosphoglycerate-dependent phosphoglycerate mutase: CpipJ_CPIJ013094, CpipJ_CPIJ014577.
(9) 2-Phospho-D-glycerate <=> Phosphoenolpyruvate. 2-Phospho-D-glycerate <=> Phosphoenolpyruvate + H2O (R00658, EC 4.2.1.11). Catalysed by enolase 1/2/3: CpipJ_CPIJ000948, CpipJ_CPIJ004310, CpipJ_CPIJ005519, CpipJ_CPIJ011702, CpipJ_CPIJ014931, CpipJ_CPIJ019528.
(10) Phosphoenolpyruvate => Pyruvate. ATP + Pyruvate <=> ADP + Phosphoenolpyruvate (R00200, EC 2.7.1.40). Catalysed by pyruvate kinase: CpipJ_CPIJ008289.

Reaction sequence 2
(1) Oxaloacetate => Phosphoenolpyruvate. GTP + Oxaloacetate <=> GDP + Phosphoenolpyruvate + CO2 (R00431, EC 4.1.1.32). Catalysed by phosphoenolpyruvate carboxykinase (GTP): CpipJ_CPIJ010515, CpipJ_CPIJ010516, CpipJ_CPIJ010518. Alternatively: ITP + Oxaloacetate <=> IDP + Phosphoenolpyruvate + CO2 (R00726, EC 4.1.1.32). Catalysed by phosphoenolpyruvate carboxykinase (GTP): CpipJ_CPIJ010515, CpipJ_CPIJ010516, CpipJ_CPIJ010518.
(2) Phosphoenolpyruvate <=> 2-Phospho-D-glycerate. Reaction R00658 (CpipJ_CPIJ000948, CpipJ_CPIJ004310, CpipJ_CPIJ005519, CpipJ_CPIJ011702, CpipJ_CPIJ014931, CpipJ_CPIJ019528), as in step 9 of reaction sequence 1.
(3) 2-Phospho-D-glycerate <=> 3-Phospho-D-glycerate. Reaction R01518 (CpipJ_CPIJ013094, CpipJ_CPIJ014577), as in step 8 of reaction sequence 1.
(4) 3-Phospho-D-glycerate <=> 3-Phospho-D-glyceroyl phosphate. Reaction R01512 (CpipJ_CPIJ009280), as in step 7 of reaction sequence 1.
(5) 3-Phospho-D-glyceroyl phosphate <=> D-Glyceraldehyde 3-phosphate. Reaction R01061 (CpipJ_CPIJ005597), as in step 6 of reaction sequence 1.
(6) D-Glyceraldehyde 3-phosphate <=> Glycerone phosphate. Reaction R01015 (CpipJ_CPIJ002354), as in step 5 of reaction sequence 1.
(7) Glycerone phosphate + D-Glyceraldehyde 3-phosphate <=> D-Fructose 1,6-bisphosphate. Reaction R01068 (CpipJ_CPIJ009571), as in step 4 of reaction sequence 1.
(8) D-Fructose 1,6-bisphosphate => D-Fructose 6-phosphate. D-Fructose 1,6-bisphosphate + H2O <=> D-Fructose 6-phosphate + Orthophosphate (R00762, EC 3.1.3.11). Catalysed by fructose-1,6-bisphosphatase I: CpipJ_CPIJ010409.

Reaction sequence 3
(1) Pyruvate + Thiamin diphosphate => 2-(alpha-Hydroxyethyl)thiamine diphosphate. Pyruvate + Thiamin diphosphate <=> 2-(alpha-Hydroxyethyl)thiamine diphosphate + CO2 (R00014, EC 1.2.4.1). Catalysed by pyruvate dehydrogenase E1 component subunit alpha: CpipJ_CPIJ001456, CpipJ_CPIJ004390, CpipJ_CPIJ014889; pyruvate dehydrogenase E1 component subunit beta: CpipJ_CPIJ016430.
(2) 2-(alpha-Hydroxyethyl)thiamine diphosphate + Enzyme N6-(lipoyl)lysine <=> [Dihydrolipoyllysine-residue acetyltransferase] S-acetyldihydrolipoyllysine + Thiamin diphosphate (R03270, EC 1.2.4.1). Catalysed by pyruvate dehydrogenase E1 component subunit alpha: CpipJ_CPIJ001456, CpipJ_CPIJ004390, CpipJ_CPIJ014889; pyruvate dehydrogenase E1 component subunit beta: CpipJ_CPIJ016430.
(3) [Dihydrolipoyllysine-residue acetyltransferase] S-acetyldihydrolipoyllysine <=> Acetyl-CoA + Enzyme N6-(dihydrolipoyl)lysine. Acetyl-CoA + Enzyme N6-(dihydrolipoyl)lysine <=> CoA + [Dihydrolipoyllysine-residue acetyltransferase] S-acetyldihydrolipoyllysine (R02569, EC 2.3.1.12). Catalysed by pyruvate dehydrogenase E2 component (dihydrolipoyllysine-residue acetyltransferase): CpipJ_CPIJ014073, CpipJ_CPIJ016647.
  Alternative to steps 1-3: Pyruvate => Acetyl-CoA. Pyruvate + CoA + NAD+ <=> Acetyl-CoA + CO2 + NADH + H+ (R00209, EC 1.2.1.104). Catalysed by pyruvate dehydrogenase E1 component subunit alpha: CpipJ_CPIJ001456, CpipJ_CPIJ004390, CpipJ_CPIJ014889; pyruvate dehydrogenase E1 component subunit beta: CpipJ_CPIJ016430; dihydrolipoyl dehydrogenase: CpipJ_CPIJ013983, CpipJ_CPIJ019726; pyruvate dehydrogenase E2 component (dihydrolipoyllysine-residue acetyltransferase): CpipJ_CPIJ014073, CpipJ_CPIJ016647.
(4) Enzyme N6-(dihydrolipoyl)lysine <=> Enzyme N6-(lipoyl)lysine. Enzyme N6-(dihydrolipoyl)lysine + NAD+ <=> Enzyme N6-(lipoyl)lysine + NADH + H+ (R07618, EC 1.8.1.4). Catalysed by dihydrolipoyl dehydrogenase: CpipJ_CPIJ013983, CpipJ_CPIJ019726.

Further reactions
  alpha-D-Glucose <=> beta-D-Glucose (R01602, EC 5.1.3.3). Catalysed by aldose 1-epimerase: CpipJ_CPIJ001655.
  beta-D-Glucose => beta-D-Glucose 6-phosphate. ATP + beta-D-Glucose <=> ADP + beta-D-Glucose 6-phosphate (R01600, EC 2.7.1.1). Catalysed by hexokinase: CpipJ_CPIJ008049, CpipJ_CPIJ017812.
  beta-D-Glucose <=> beta-D-Glucose 6-phosphate. beta-D-Glucose + ADP <=> beta-D-Glucose 6-phosphate + AMP (R09086, EC 2.7.1.147). Catalysed by ADP-dependent glucokinase: CpipJ_CPIJ016881.
  alpha-D-Glucose 6-phosphate => alpha-D-Glucose. alpha-D-Glucose 6-phosphate + H2O <=> alpha-D-Glucose + Orthophosphate (R01788, EC 3.1.3.9). Catalysed by glucose-6-phosphatase: CpipJ_CPIJ016653.
  alpha-D-Glucose 6-phosphate <=> beta-D-Glucose 6-phosphate (R02739, EC 5.1.3.15, 5.3.1.9). Catalysed by glucose-6-phosphate 1-epimerase: CpipJ_CPIJ001900; glucose-6-phosphate isomerase: CpipJ_CPIJ006486, CpipJ_CPIJ017610, CpipJ_CPIJ019565.
  alpha-D-Glucose 6-phosphate <=> beta-D-Fructose 6-phosphate (R02740, EC 5.3.1.9). Catalysed by glucose-6-phosphate isomerase: CpipJ_CPIJ006486, CpipJ_CPIJ017610, CpipJ_CPIJ019565.
  2,3-Bisphospho-D-glycerate => 2-Phospho-D-glycerate. 2,3-Bisphospho-D-glycerate + H2O <=> 2-Phospho-D-glycerate + Orthophosphate (R09532, EC 3.1.3.80). Catalysed by multiple inositol-polyphosphate phosphatase / 2,3-bisphosphoglycerate 3-phosphatase: CpipJ_CPIJ002955, CpipJ_CPIJ011248, CpipJ_CPIJ011249.
  Acetate => Acetyl-CoA. ATP + Acetate + CoA <=> AMP + Diphosphate + Acetyl-CoA (R00235, EC 6.2.1.1). Catalysed by acetyl-CoA synthetase: CpipJ_CPIJ016639.
  Acetaldehyde <=> Acetate. Acetaldehyde + NAD+ + H2O <=> Acetate + NADH + H+ (R00710, EC 1.2.1.3). Catalysed by aldehyde dehydrogenase (NAD+): CpipJ_CPIJ003432, CpipJ_CPIJ007198, CpipJ_CPIJ014581; aldehyde dehydrogenase family 7 member A1: CpipJ_CPIJ009438.
  Acetaldehyde <=> Acetate. Acetaldehyde + NADP+ + H2O <=> Acetate + NADPH + H+ (R00711, EC 1.2.1.5). Catalysed by aldehyde dehydrogenase (NAD(P)+): CpipJ_CPIJ002285, CpipJ_CPIJ002286.
  (S)-Lactate <=> Pyruvate. (S)-Lactate + NAD+ <=> Pyruvate + NADH + H+ (R00703, EC 1.1.1.27). Catalysed by L-lactate dehydrogenase: CpipJ_CPIJ014454, CpipJ_CPIJ016131.
  Ethanol <=> Acetaldehyde. Ethanol + NADP+ <=> Acetaldehyde + NADPH + H+ (R00746, EC 1.1.1.2). Catalysed by alcohol dehydrogenase (NADP+): CpipJ_CPIJ003722.
  Ethanol <=> Acetaldehyde. Ethanol + NAD+ <=> Acetaldehyde + NADH + H+ (R00754, EC 1.1.1.1). Catalysed by S-(hydroxymethyl)glutathione dehydrogenase / alcohol dehydrogenase: CpipJ_CPIJ008783.
  D-Glucose 1-phosphate <=> alpha-D-Glucose 6-phosphate (R00959, EC 5.4.2.2). Catalysed by phosphoglucomutase: CpipJ_CPIJ005681; phosphoglucomutase / phosphopentomutase: CpipJ_CPIJ017045.

Compounds on the reference map, across all species
Pyruvate; Acetyl-CoA; D-Glucose; Acetate; Oxaloacetate; Thiamin diphosphate; Phosphoenolpyruvate; Acetaldehyde; D-Fructose 6-phosphate; D-Glucose 1-phosphate; Glycerone phosphate; D-Glyceraldehyde 3-phosphate; (S)-Lactate; 3-Phospho-D-glycerate; beta-D-Glucose; 3-Phospho-D-glyceroyl phosphate; alpha-D-Glucose; D-Fructose 1,6-bisphosphate; Ethanol; 2-Phospho-D-glycerate; alpha-D-Glucose 6-phosphate; 2,3-Bisphospho-D-glycerate; beta-D-Glucose 6-phosphate; Salicin; 2-(alpha-Hydroxyethyl)thiamine diphosphate; Arbutin; Arbutin 6-phosphate; Salicin 6-phosphate; Enzyme N6-(lipoyl)lysine; Enzyme N6-(dihydrolipoyl)lysine; [Dihydrolipoyllysine-residue acetyltransferase] S-acetyldihydrolipoyllysine

Name of this pathway: Glycolysis / Gluconeogenesis - Culex quinquefasciatus (southern house mosquito)
KEGG pathway cqu00010
Class: Metabolism > Carbohydrate metabolism

Glycolysis is the process of converting glucose into pyruvate and generating small amounts of ATP (energy) and NADH (reducing power). It is a central pathway that produces important precursor metabolites: six-carbon compounds of glucose-6P and fructose-6P and three-carbon compounds of glycerone-P, glyceraldehyde-3P, glycerate-3P, phosphoenolpyruvate, and pyruvate. Acetyl-CoA, another important precursor metabolite, is produced by oxidative decarboxylation of pyruvate. When the enzyme genes of this pathway are examined in completely sequenced genomes, the reaction steps of three-carbon compounds from glycerone-P to pyruvate form a conserved core module, which is found in almost all organisms and which sometimes contains operon structures in bacterial genomes. Gluconeogenesis is a synthesis pathway of glucose from noncarbohydrate precursors. It is essentially a reversal of glycolysis with minor variations of alternative paths.

Modules complete in this genome
  Glycolysis, core module involving three-carbon compounds (M00002)
  Gluconeogenesis, oxaloacetate => fructose-6P (M00003)
  Glycolysis (Embden-Meyerhof pathway), glucose => pyruvate (M00001)
  Pyruvate oxidation, pyruvate => acetyl-CoA (M00307)

Related pathways
  Citrate cycle (TCA cycle); Pentose phosphate pathway; Starch and sucrose metabolism; Pyruvate metabolism; Propanoate metabolism
